# Sulfur relay system - Actinacidiphila reveromycinica
KEGG pathway arev04122
Organism: Actinacidiphila reveromycinica (Prokaryotes > Bacteria > Actinomycetota > Actinacidiphila)
Projected from a reference pathway through KEGG orthologs, so not all of it need apply to this organism.
Class: Genetic Information Processing > Folding, sorting and degradation

Interactions and regulation (reference wiring, genes placed by orthology):
- Key: -> activation, -| inhibition, => induced expression, =| repressed expression, --- binding, -+- dissociation, ..> indirect effect, -/- lost interaction, ... state change.
- RVR_2320 [iscS] -> RVR_360 [TST]
- RVR_2320 [iscS] -> RVR_6772 [moeZR]

Genes:
- RVR_7400: tRNA-uridine 2-sulfurtransferase [K00566; EC 2.8.1.13]
- RVR_360: putative thiosulfate sulfurtransferase [K01011; EC 2.8.1.1, 2.8.1.2]
- RVR_2255: sulfur carrier protein [K03154]
- RVR_6813: molybdopterin synthase catalytic subunit [K03635; EC 2.8.1.12]
- RVR_3757: cyclic pyranopterin monophosphate synthase [K03637; EC 4.6.1.17]
- RVR_1896: GTP 3',8-cyclase [K03639; EC 4.1.99.22]
- RVR_2320: putative aminotransferase [K04487; EC 2.8.1.7]
- RVR_3437: [CysO sulfur-carrier protein]-S-L-cysteine hydrolase [K21140; EC 3.13.1.6]
- RVR_6772: sulfur-carrier protein adenylyltransferase/sulfurtransferase [K21147; EC 2.7.7.80, 2.7.7.-, 2.8.1.11, 2.8.1.-]
